MapMan bin: Photosynthesis > photophosphorylation > cytochrome b6/f complex > assembly > CCB cytochrome b6 maturation system (system IV) > assembly factor (CCB4)
Species: Solanum tuberosum
Database: MapMan bin assignment (PLAZA 5.0)
Identifier: 1.1.2.9.1.4
Parent bin: Photosynthesis > photophosphorylation > cytochrome b6/f complex > assembly > CCB cytochrome b6 maturation system (system IV)

Genes assigned to this bin (1):
- PGSC0003DMG400001928
